RNA processing > pre-mRNA splicing > U2-type-intron-specific major spliceosome > U4/U6 small nuclear ribonucleoprotein particle (snRNP) > protein factor (PRPF31)
Medicago truncatula, MapMan bin assignment (PLAZA 5.0)

Identifier: 16.2.1.3.3
Parent bin: RNA processing > pre-mRNA splicing > U2-type-intron-specific major spliceosome > U4/U6 small nuclear ribonucleoprotein particle (snRNP)

Genes assigned to this bin (1):
- Medtr7g037560
